Organism: Homo sapiens
Evidence: text mining, prediction, high-throughput screens or automatic expansion of pathway diagrams; not curated as such by hand

Text-mined or predicted regulation:
1. PRKCB (Protein kinase C beta type) acts on [this gene product] [NetworKIN; PMID 17570479]
2. Transcription factors without a cited paper, each regulates transcription of [this gene product]: CEBPA, CTCF, E2F4, EGR1, FOXA1, GATA3, PRDM14, RUNX1 [PAZAR, DoRothEA confidence D]; POU4F2, SOX11 [ReMap, DoRothEA confidence D]
3. Phosphorylation at Ser1355 by PRKCB [KEA; PMID 17570479]

Target: MYO3A
Identifier: Q8NEV4
Protein name: Myosin-IIIa